Organism: Ferrimonas aestuarii. Proteins placed by automatic annotation (unreviewed entries).

Sub-pathway: XMP from IMP
Step 1 of 1: IMP dehydrogenase (EC 1.1.1.205). Genes: guaB (FCL42_11205, A0A4U1BPY3)
  IMP + NAD(+) + H2O = XMP + NADH + H(+) [RHEA:11708]

Pathway: XMP biosynthesis via de novo pathway (purine metabolism) in Ferrimonas aestuarii.
